Molybdopterin biosynthesis in Brachypteracias leptosomus

Class: Cofactor biosynthesis. Proteins placed by automatic annotation (unreviewed entries).

Member: molybdopterin molybdotransferase (EC 2.10.1.1); molybdopterin adenylyltransferase (EC 2.7.7.75). Genes: Gphn (BRALEP_R02756, A0A7L2VCM4)
  adenylyl-molybdopterin + molybdate = Mo-molybdopterin + AMP + H(+) [RHEA:35047]
  molybdopterin + ATP + H(+) = adenylyl-molybdopterin + diphosphate [RHEA:31331]
Other members. Genes: Mocs2_1 (BRALEP_R14458, A0A7L2V895), Mocs1 (BRALEP_R05508, A0A7L2VKP7)
